Organism: Naegleria fowleri. Proteins placed by automatic annotation (unreviewed entries).

Sub-pathway: L-serine from 3-phospho-D-glycerate
Step 2 of 3: phosphoserine transaminase (EC 2.6.1.52). Genes: FDP41_009981 (A0A6A5BCN5)
  O-phospho-L-serine + 2-oxoglutarate = 3-phosphooxypyruvate + L-glutamate [RHEA:14329]
  4-(phosphooxy)-L-threonine + 2-oxoglutarate = (R)-3-hydroxy-2-oxo-4-phosphooxybutanoate + L-glutamate [RHEA:16573]

Pathway: L-serine biosynthesis (amino-acid biosynthesis) in Naegleria fowleri.
